Carotenoid biosynthesis in Nocardia aobensis NBRC 100429
Subsystem of 1206720.4 (emmamglass/ProbioticsAndWomensHealth), a genome-scale metabolic model of Nocardia aobensis NBRC 100429. It holds 21 reactions and 17 genes.
The model file names no subsystems; reactions are grouped by the subsystem or pathway that their identifiers have in BiGG, VMH, KEGG or MetaCyc, so a group may be only a fragment of its pathway.
Gene identifiers with a prefix, such as noz:DMB37_36260, appear to be sequence matches in KEGG and can belong to other species.

1. Prephytoene-Diphosphate Synthase, EC 2.5.1.32, 2.5.1.99
   2 Geranylgeranyl diphosphate -> PPi + H+ + Prephytoene diphosphate  (cytosol)
   Genes: noz:DMB37_36260 or aey:CDG81_09430 or noo:FE634_21990 or nno:NONO_c55580 or nno:NONO_c38560 or nno:NONO_c23460

2. Prephytoene-Diphosphate Synthase, EC 2.5.1.32
   Prephytoene diphosphate <-> PPi + 15-cis-Phytoene + H+  (cytosol)
   Genes: noz:DMB37_36260 or aey:CDG81_09430 or noo:FE634_21990 or nno:NONO_c55580 or nno:NONO_c38560 or nno:NONO_c23460

3. PSase, EC 2.5.1.32
   Prephytoene diphosphate <-> Phytoene + PPi + H+  (cytosol)
   Genes: noz:DMB37_36260 or aey:CDG81_09430 or noo:FE634_21990 or nno:NONO_c55580 or nno:NONO_c38560 or nno:NONO_c23460

4. RXN1F-148, EC 5.5.1.-, 5.5.1.19
   delta-Carotene -> alpha-Carotene  (cytosol)
   Genes: nno:NONO_c08340 or nno:NONO_c41560 or noz:DMB37_25065

5. Lycopene Beta-Cyclase, EC 5.5.1.19
   Lycopene -> gamma-Carotene  (cytosol)
   Genes: nno:NONO_c08340 or plat:C6W10_26345 or nno:NONO_c41560 or noz:DMB37_25065 or rain:Rai3103_07455

6. rxn07372
   gamma-Carotene -> Chlorobactene + 4 H+  (cytosol)
   Genes: hoh:Hoch_2162 or nno:NONO_c03010 or nno:NONO_c34680 or noz:DMB37_36275

7. Lycopene Hydro-Lyase (1-Hydroxy-1,2-Dihydrolycopene-Forming), EC 4.2.1.131
   H2O + Chlorobactene <-> Hydroxychlorobactene  (cytosol)
   Genes: cohn:KCTCHS21_32070

8. Lycopene Hydro-Lyase (1-Hydroxy-1,2-Dihydrolycopene-Forming), EC 2.4.1.8, 3.2.1.20, 4.2.1.131
   H2O + gamma-Carotene <-> 1'-Hydroxy-gamma-carotene  (cytosol)
   Genes: cohn:KCTCHS21_32070

9. rxn07348, EC 1.14.99.-
   1'-Hydroxy-gamma-carotene -> Myxocoxanthin + 2 H+  (cytosol)
   Genes: scl:sce0585

10. RXN-8038, EC 5.5.1.-, 5.5.1.19
   Neurosporene -> beta-Zeacarotene  (cytosol)
   Genes: nno:NONO_c08340 or nno:NONO_c41560 or noz:DMB37_25065

11. Carotenoid Beta-End Group Lyase (Decyclizing), EC 5.5.1.19
   beta-Zeacarotene -> 7,8-Dihydro-beta-carotene  (cytosol)
   Genes: nno:NONO_c08340 or nno:NONO_c41560 or noz:DMB37_25065

12. rxn07647
   beta-Carotene -> beta-Isorenieratene + 4 H+  (cytosol)
   Genes: hoh:Hoch_2162 or nno:NONO_c03010 or nno:NONO_c34680 or noz:DMB37_36275

13. rxn07648
   beta-Isorenieratene -> 4 H+ + Isorenieratene  (cytosol)
   Genes: hoh:Hoch_2162 or nno:NONO_c03010 or nno:NONO_c34680 or noz:DMB37_36275

14. Lycopene Hydro-Lyase (1-Hydroxy-1,2-Dihydrolycopene-Forming), EC 4.2.1.131
   3,4-Dihydroanhydrorhodovibrin + H2O <-> 3',4'-Dihydrorhodovibrin  (cytosol)
   Genes: cohn:KCTCHS21_32070

15. Lycopene Hydro-Lyase (1-Hydroxy-1,2-Dihydrolycopene-Forming), EC 4.2.1.131
   Spheroidenone + H2O <-> Hydroxyspheroidenone  (cytosol)
   Genes: cohn:KCTCHS21_32070

16. Lycopene Hydro-Lyase (1-Hydroxy-1,2-Dihydrolycopene-Forming), EC 4.2.1.131
   H2O + Lycopene <-> Rhodopin  (cytosol)
   Genes: cohn:KCTCHS21_32070

17. Lycopene Hydro-Lyase (1-Hydroxy-1,2-Dihydrolycopene-Forming), EC 4.2.1.131
   Anhydrorhodovibrin + H2O <-> Rhodovibrin  (cytosol)
   Genes: cohn:KCTCHS21_32070

18. 1-hydroxy-1,2-dihydrolycopene:acceptor oxidoreductase, EC 1.3.99.27
   Rhodovibrin -> Hydroxyspirilloxanthin + 2 H+  (cytosol)
   Genes: scl:sce0585

19. Lycopene Hydro-Lyase (1-Hydroxy-1,2-Dihydrolycopene-Forming), EC 4.2.1.131
   H2O + Neurosporene <-> Chloroxanthin  (cytosol)
   Genes: cohn:KCTCHS21_32070

20. 1-hydroxy-1,2-dihydrolycopene:acceptor oxidoreductase, EC 1.3.99.27
   Chloroxanthin <-> Demethylspheroidene + 2 H+  (cytosol)
   Genes: scl:sce0585

21. Lycopene Hydro-Lyase (1-Hydroxy-1,2-Dihydrolycopene-Forming), EC 4.2.1.131
   Spheroidene + H2O <-> Hydroxyspheroidene  (cytosol)
   Genes: cohn:KCTCHS21_32070